# Glyoxylate and dicarboxylate metabolism - Glycocaulis abyssi
KEGG pathway gaby00630
Organism: Glycocaulis abyssi (Prokaryotes > Bacteria > Alphaproteobacteria > Glycocaulis)
Derived from the reference map by orthology, which does not show that the pathway is active here.
Only part of this genome's gene assignments is listed here.
Class: Metabolism > Carbohydrate metabolism

## Glyoxylate cycle (module M00012, complete in this genome)
1) Acetyl-CoA + Oxaloacetate <=> Citrate. Citrate + CoA <=> Acetyl-CoA + H2O + Oxaloacetate (R00351, EC 2.3.3.1). Catalysed by citrate synthase: gltA (AB6B38_03620).
2) Citrate <=> cis-Aconitate. Citrate <=> cis-Aconitate + H2O (R01325, EC 4.2.1.3). Catalysed by aconitate hydratase A / 2-methylisocitrate dehydratase: acnA (AB6B38_10635).
3) cis-Aconitate <=> Isocitrate. Isocitrate <=> cis-Aconitate + H2O (R01900, EC 4.2.1.3). Catalysed by aconitate hydratase A / 2-methylisocitrate dehydratase: acnA.
4) Isocitrate => Glyoxylate. Isocitrate <=> Succinate + Glyoxylate (R00479, EC 4.1.3.1). Catalysed by isocitrate/methylisocitrate lyase: aceA (AB6B38_06695).
5) Acetyl-CoA + Glyoxylate <=> (S)-Malate. (S)-Malate + CoA <=> Acetyl-CoA + H2O + Glyoxylate (R00472, EC 2.3.3.9). Catalysed by malate synthase: aceB (AB6B38_06685).
6) (S)-Malate <=> Oxaloacetate. (S)-Malate + NAD+ <=> Oxaloacetate + NADH + H+ (R00342, EC 1.1.1.37). Catalysed by malate dehydrogenase: mdh (AB6B38_11085).

## Further reactions
Acetyl-CoA => Acetoacetyl-CoA. 2 Acetyl-CoA <=> CoA + Acetoacetyl-CoA (R00238, EC 2.3.1.9). Catalysed by acetyl-CoA C-acetyltransferase: AB6B38_05975.
(2S)-Ethylmalonyl-CoA <=> (2R)-Ethylmalonyl-CoA (R09979, EC 5.1.99.1). Catalysed by methylmalonyl-CoA/ethylmalonyl-CoA epimerase: mce (AB6B38_03515).
(S)-Methylmalonyl-CoA => (R)-Methylmalonyl-CoA. (R)-Methylmalonyl-CoA <=> (S)-Methylmalonyl-CoA (R02765, EC 5.1.99.1). Catalysed by methylmalonyl-CoA/ethylmalonyl-CoA epimerase: mce.
Glycine => L-Serine. 5,10-Methylenetetrahydrofolate + Glycine + H2O <=> Tetrahydrofolate + L-Serine (R00945, EC 2.1.2.1). Catalysed by glycine hydroxymethyltransferase: glyA (AB6B38_04450).
Glycine => Ammonia. Glycine + Tetrahydrofolate + NAD+ <=> 5,10-Methylenetetrahydrofolate + Ammonia + CO2 + NADH + H+ (R01221, EC 1.4.1.27). Catalysed by glycine cleavage system P protein (glycine dehydrogenase) subunit 1: gcvPA (AB6B38_02445); dihydrolipoyl dehydrogenase: lpdA (AB6B38_03740), lpdA (AB6B38_09225), lpdA (AB6B38_10375); glycine cleavage system T protein (aminomethyltransferase): gcvT (AB6B38_02430); glycine cleavage system H protein: gcvH (AB6B38_02435).
L-Glutamate => L-Glutamine. ATP + L-Glutamate + Ammonia <=> ADP + Orthophosphate + L-Glutamine (R00253, EC 6.3.1.2). Catalysed by glutamine synthetase: glnA (AB6B38_04675).
Acetate => Acetyl-CoA. ATP + Acetate + CoA <=> AMP + Diphosphate + Acetyl-CoA (R00235, EC 6.2.1.1). Catalysed by acetyl-CoA synthetase: acs (AB6B38_11060).
4-Hydroxy-2-oxoglutarate <=> Pyruvate + Glyoxylate (R00470, EC 4.1.3.42). Catalysed by 2-dehydro-3-deoxyphosphogluconate aldolase / (4S)-4-hydroxy-2-oxoglutarate aldolase: eda (AB6B38_03860), eda (AB6B38_06490).
N-Formylderivatives => Formate. N-Formyl-L-glutamate + H2O <=> Formate + L-Glutamate (R00525, EC 3.5.1.68). Catalysed by N-formylglutamate deformylase: hutG (AB6B38_02695).
N-Formylderivatives => Formate. L-Formylkynurenine + H2O <=> Formate + L-Kynurenine (R01959, EC 3.5.1.9). Catalysed by arylformamidase: kynB (AB6B38_09835).

## Modules complete in this genome
Glyoxylate cycle (M00012)
